(R)-pantothenate biosynthesis in Fonsecaea pedrosoi CBS 271.37

Class: Cofactor biosynthesis. Proteins placed by automatic annotation (unreviewed entries).

Sub-pathway: (R)-pantoate from 3-methyl-2-oxobutanoate
Step 1 of 2: 3-methyl-2-oxobutanoate hydroxymethyltransferase (EC 2.1.2.11). Genes: Z517_05023 (A0A0D2F5P4), Z517_08654 (A0A0D2GJR3)
  (6R)-5,10-methylene-5,6,7,8-tetrahydrofolate + 3-methyl-2-oxobutanoate + H2O = 2-dehydropantoate + (6S)-5,6,7,8-tetrahydrofolate [RHEA:11824]

Sub-pathway: (R)-pantothenate from (R)-pantoate and beta-alanine
Step 1 of 1: pantoate--beta-alanine ligase (AMP-forming) (EC 6.3.2.1). Genes: Z517_01543 (A0A0D2HNV8)
  (R)-pantoate + beta-alanine + ATP = (R)-pantothenate + AMP + diphosphate + H(+) [RHEA:10912]
